Pathway: Polyketide sugar unit biosynthesis - Desulfurivibrio alkaliphilus
KEGG pathway dak00523
Organism: Desulfurivibrio alkaliphilus (Prokaryotes > Bacteria > Thermodesulfobacteriota > Desulfurivibrio)
Projected from a reference pathway through KEGG orthologs, so not all of it need apply to this organism.
Class: Metabolism > Metabolism of terpenoids and polyketides

## dTDP-L-Rha biosynthesis, Glc-1P => dTDP-L-Rha (module M00793, complete in this genome)
Step 1: D-Glucose 1-phosphate => dTDP-glucose. dTTP + D-Glucose 1-phosphate <=> Diphosphate + dTDP-glucose (R02328, EC 2.7.7.24). Catalysed by glucose-1-phosphate thymidylyltransferase: DaAHT2_1789, DaAHT2_1816, DaAHT2_1829.
Step 2: dTDP-glucose => dTDP-4-oxo-6-deoxy-D-glucose. dTDP-glucose <=> dTDP-4-oxo-6-deoxy-D-glucose + H2O (R06513, EC 4.2.1.46). Catalysed by dTDP-glucose 4,6-dehydratase: DaAHT2_1791, DaAHT2_1831.
Step 3: dTDP-4-oxo-6-deoxy-D-glucose <=> dTDP-4-dehydro-beta-L-rhamnose (R06514, EC 5.1.3.13). Catalysed by dTDP-4-dehydrorhamnose 3,5-epimerase: DaAHT2_1788.
Step 4: dTDP-4-dehydro-beta-L-rhamnose => dTDP-L-rhamnose. dTDP-L-rhamnose + NADP+ <=> dTDP-4-dehydro-beta-L-rhamnose + NADPH + H+ (R02777, EC 1.1.1.133). Catalysed by dTDP-4-dehydrorhamnose reductase: DaAHT2_1790, DaAHT2_1830.

## Modules complete in this genome
* dTDP-L-Rha biosynthesis, Glc-1P => dTDP-L-Rha (M00793)
